Pathway: Various types of N-glycan biosynthesis - Anguilla anguilla (European eel)
KEGG pathway aang00513
Organism: Anguilla anguilla (European eel) (Eukaryotes > Animals > Fishes > other Teleostei)
Derived from the reference map by orthology, which does not show that the pathway is active here.
Class: Metabolism > Glycan biosynthesis and metabolism

[Reactions]
(Glc)3 (GlcNAc)2 (Man)9 (PP-Dol)1 + Protein asparagine => Dolichyl diphosphate + (Glc)3 (GlcNAc)2 (Man)9 (Asn)1. Protein asparagine + G00008 <=> Dolichyl diphosphate + G00009 (R05976, EC 2.4.99.18). Catalysed by dolichyl-diphosphooligosaccharide---protein glycosyltransferase subunit 4: ost4 (118230705); dolichyl-diphosphooligosaccharide---protein glycosyltransferase: stt3b (118207946), 118210421, 118233778, stt3a (118236517); dolichyl-diphosphooligosaccharide---protein glycosyltransferase subunit 1 (ribophorin I): rpn1 (118211754); dolichyl-diphosphooligosaccharide---protein glycosyltransferase subunit 2 (ribophorin II): rpn2 (118211771); dolichyl-diphosphooligosaccharide---protein glycosyltransferase subunit DAD1/OST2: dad1 (118226039); dolichyl-diphosphooligosaccharide---protein glycosyltransferase subunit DDOST/WBP1: ddost (118210535); dolichyl-diphosphooligosaccharide---protein glycosyltransferase subunit MAGT1/TUSC3: 118224128, tusc3 (118226730); oligosaccharyltransferase complex subunit OSTC: ostc (118227764); transmembrane protein 258: tmem258 (118226767); dolichyl-diphosphooligosaccharide--protein glycosyltransferase subunit KCP2: krtcap2 (118221068).
(GlcNAc)2 (Man)9 (Asn)1 => (GlcNAc)2 (Man)8 (Asn)1. H2O + G00011 <=> D-Mannose + G10694 (R06722, EC 3.2.1.209). Catalysed by endoplasmic reticulum Man9GlcNAc2 1,2-alpha-mannosidase: man1b1a (118213031), man1b1b (118237521).
(GlcNAc)2 (Man)8 (Asn)1 => (GlcNAc)2 (Man)5 (Asn)1. G10694 + 3 H2O <=> G00012 + 3 D-Mannose (R12479, EC 3.2.1.113). Catalysed by mannosyl-oligosaccharide alpha-1,2-mannosidase: 118214083, 118224362, man1a1 (118229405), 118235492.
(GlcNAc)2 (Man)5 (Asn)1 => (GlcNAc)3 (Man)5 (Asn)1. UDP-N-acetyl-D-glucosamine + G00012 <=> UDP + G00013 (R05983, EC 2.4.1.101). Catalysed by alpha-1,3-mannosyl-glycoprotein beta-1,2-N-acetylglucosaminyltransferase: mgat1a (118229264), mgat1b (118233380).
(GlcNAc)3 (Man)5 (Asn)1 => (GlcNAc)3 (Man)3 (Asn)1. G00013 + 2 H2O <=> G00014 + 2 alpha-D-Mannose (R05984, EC 3.2.1.114). Catalysed by alpha-mannosidase II: man2a1 (118212479), man2a2 (118227271).
(GlcNAc)4 (Man)3 (Asn)1 => Core fucose. GDP-L-fucose + G00015 <=> GDP + Core fucose (R05988, EC 2.4.1.68). Catalysed by glycoprotein 6-alpha-L-fucosyltransferase: 118211598.
Core fucose => (Gal)2 (GlcNAc)4 (LFuc)1 (Man)3 (Asn)1. 2 UDP-D-galactose + Core fucose <=> 2 UDP + G00017 (R05989, EC 2.4.1.38). Catalysed by beta-1,4-galactosyltransferase 1: 118227568, b4galt1l (118231327); beta-1,4-galactosyltransferase 2: b4galt2 (118229995); beta-1,4-galactosyltransferase 3: si:dkey-199f5.8 (118206549), 118208303, b4galt3 (118211026).
(GlcNAc)3 (Man)3 (Asn)1 => (GlcNAc)3 (LFuc)1 (Man)3 (Asn)1. GDP-L-fucose + G00014 <=> GDP + G10770 (R09319, EC 2.4.1.68). Catalysed by glycoprotein 6-alpha-L-fucosyltransferase: 118211598.
(Gal)1 (GlcNAc)3 (LFuc)1 (Man)3 (Asn)1 => (Gal)1 (GlcNAc)2 (LFuc)1 (Man)3 (Asn)1. G13057 + H2O <=> N-Acetyl-D-glucosamine + G13058 (R09323, EC 3.2.1.52). Catalysed by hexosaminidase: zgc:113333 (118216510), hexd (118221165).
UDP-N-acetyl-D-glucosamine + N-Acetyl-D-glucosaminyldiphosphodolichol <=> UDP + N,N'-Chitobiosyldiphosphodolichol (R05970, EC 2.4.1.141). Catalysed by beta-1,4-N-acetylglucosaminyltransferase: zgc:92907 (118222508), alg13 (118234978); beta-1,4-N-acetylglucosaminyltransferase: alg14 (118224592).
GDP-D-mannose + N,N'-Chitobiosyldiphosphodolichol <=> GDP + G00003 (R05972, EC 2.4.1.142). Catalysed by beta-1,4-mannosyltransferase: alg1 (118216009).
GDP-D-mannose + G00003 <=> GDP + G00004 (R05973, EC 2.4.1.132). Catalysed by alpha-1,3/alpha-1,6-mannosyltransferase: alg2 (118225493).
UDP-N-acetyl-D-glucosamine + G00015 <=> UDP + G00020 (R05987, EC 2.4.1.145). Catalysed by alpha-1,3-mannosylglycoprotein beta-1,4-N-acetylglucosaminyltransferase A/B: mgat4a (118213986), mgat4b (118223008).
G00005 + GDP-D-mannose <=> G10526 + GDP (R06127, EC 2.4.1.131). Catalysed by alpha-1,2-mannosyltransferase: alg11 (118224318).
G10526 + GDP-D-mannose <=> G00006 + GDP (R06128, EC 2.4.1.131). Catalysed by alpha-1,2-mannosyltransferase: alg11.
GDP-D-mannose + G00004 <=> GDP + G00005 (R06238, EC 2.4.1.257). Catalysed by alpha-1,3/alpha-1,6-mannosyltransferase: alg2.
Dolichyl phosphate D-mannose + G00006 <=> Dolichyl phosphate + G10595 (R06258, EC 2.4.1.258). Catalysed by alpha-1,3-mannosyltransferase: alg3 (118230487).
Dolichyl phosphate D-mannose + G10596 <=> Dolichyl phosphate + G10597 (R06260, EC 2.4.1.260). Catalysed by alpha-1,6-mannosyltransferase: alg12 (118219378).
Dolichyl phosphate D-mannose + G10597 <=> Dolichyl phosphate + G00007 (R06261, EC 2.4.1.261). Catalysed by alpha-1,2-mannosyltransferase: alg9 (118234963).

[Interactions and regulation (reference wiring, genes placed by orthology)]
man1b1a/man1b1b is linked to man1a1 group (man1a1, 118214083 [MAN1A_C], 118224362 [MAN1A_C], 118235492 [MAN1A_C]) (relation type not given).
man1a1 group is linked to mgat1a/mgat1b (relation type not given).
mgat1a/mgat1b is linked to man2a1/man2a2 (relation type not given).

[Other genes on the map]
st3gal3a (118225345): ST3 beta-galactoside alpha-2,3-sialyltransferase 3a isoform X1 [K00781; EC 2.4.3.6]
st3gal3b (118229359): ST3 beta-galactoside alpha-2,3-sialyltransferase 3b isoform X1 [K00781; EC 2.4.3.6]
b4galnt3b (118219072): beta-1,4-N-acetylgalactosaminyltransferase 3 [K09656; EC 2.4.1.244]
118231854: beta-1,4-N-acetylgalactosaminyltransferase 3 [K09656; EC 2.4.1.244]
b4galnt4a (118215602): beta-1,4-N-acetylgalactosaminyltransferase 4 [K09657; EC 2.4.1.244]
118228416: beta-1,4-N-acetylgalactosaminyltransferase 4 [K09657; EC 2.4.1.244]
118225627: carbohydrate 4-sulfotransferase 9 [K09673; EC 2.8.2.-]
hexb (118212132): beta-hexosaminidase subunit beta isoform X1 [K12373; EC 3.2.1.52]
118215567: beta-hexosaminidase subunit alpha-like [K12373; EC 3.2.1.52]
118227057: beta-hexosaminidase subunit alpha-like [K12373; EC 3.2.1.52]

[Modules complete in this genome]
N-glycosylation by oligosaccharyltransferase (M00072)
